EMBL GEMs Porphyrobacter cryptus DSM 12079: Amino acids and related molecules
Organism: Porphyrobacter cryptus DSM 12079
6 reactions and 5 genes.
The model file names no subsystems; reactions are grouped by the subsystem or pathway that their identifiers have in BiGG, VMH, KEGG or MetaCyc, so a group may be only a fragment of its pathway.

1. Acetylornithine deacetylase (ACODA_1), EC 3.5.1.14, 3.5.1.16
   N2-Acetyl-L-ornithine + H2O -> Acetate + L Ornithine  (cytosol)

2. Ornithine carbamoyltransferase (OCBT_1), EC 2.1.3.3
   Carbamoyl phosphate + L Ornithine <-> L-Citrulline + H+ + Phosphate  (cytosol)
   Genes: WP_027442387.1

3. Dihydroxy acid dehydratase  2 3 dihydroxy 3 methylpentanoate (DHAD3)
   (R)-2,3-Dihydroxy-3-methylpentanoate -> H2O + R 2 Oxo 3 methylpentanoate  (cytosol)
   Genes: WP_027442124.1

4. Isoleucine dehydrogenase (ILEDHr), EC 1.4.1.20, 1.4.1.9
   H2O + L-Isoleucine + NAD+ <-> H+ + NADH + Ammonium + R 2 Oxo 3 methylpentanoate  (cytosol)
   Genes: WP_027443116.1

5. Histidinol phosphate transaminase (HSTPTr), EC 2.6.1.9
   L-Glutamate + 3-(Imidazol-4-yl)-2-oxopropyl phosphate -> 2-Oxoglutarate + H+ + L-Histidinol phosphate  (cytosol)
   Genes: WP_027442547.1

6. Phosphoribosyl AMP cyclohydrolase (PRAMPC_1), EC 3.5.4.19
   H+ + H2O + 1-(5-Phosphoribosyl)-AMP -> 1-(5-Phosphoribosyl)-5-[(5-phosphoribosylamino)methylideneamino]imidazole-4-carboxamide  (cytosol)
   Genes: WP_084624994.1

Genes: WP_027442124.1, WP_027442547.1, WP_027443116.1, WP_027442387.1, WP_084624994.1